7,8-dihydroneopterin triphosphate biosynthesis in Flavobacterium terrigena

Class: Cofactor biosynthesis. Proteins placed by automatic annotation (unreviewed entries).

Sub-pathway: 7,8-dihydroneopterin triphosphate from GTP
Step 1 of 1: GTP cyclohydrolase I (EC 3.5.4.16). Genes: folE (SAMN05660918_0932, A0A1H6RVW4)
  GTP + H2O = 7,8-dihydroneopterin 3'-triphosphate + formate + H(+) [RHEA:17473]
